Tetrahydrofolate biosynthesis in Halorubrum coriense DSM 10284

Class: Cofactor biosynthesis. Proteins placed by automatic annotation (unreviewed entries).

Sub-pathway: 2-amino-4-hydroxy-6-hydroxymethyl-7,8-dihydropteridine diphosphate from 7,8-dihydroneopterin triphosphate
Step 3 of 4: dihydroneopterin aldolase (EC 4.1.2.25). Genes: mptD (C464_00209, M0EXH2)
  7,8-dihydroneopterin = 6-hydroxymethyl-7,8-dihydropterin + glycolaldehyde [RHEA:10540]
Step 4 of 4: 2-amino-4-hydroxy-6-hydroxymethyldihydropteridine diphosphokinase (EC 2.7.6.3). Genes: mptE (C464_11855, M0EFN8)
  6-hydroxymethyl-7,8-dihydropterin + ATP = (7,8-dihydropterin-6-yl)methyl diphosphate + AMP + H(+) [RHEA:11412]
